(5Z)-dodecenoate biosynthesis I in Pleurocladia lacustris
Subsystem of phaeogem Pleurocladia lacustris, a genome-scale metabolic model of Pleurocladia lacustris. It holds 4 reactions and 31 genes.

1. (3R)-3-hydroxydecanoyl-[acyl-carrier protein] hydro-lyase
   a (3R)-3-hydroxydecanoyl-[acp] → a (2E)-dec-2-enoyl-[acp] + H2O  (cytosol)
   Genes: (predicted_S_latissima_F_contig394_11017_1_vs_P-lacustris_contig366) or (predicted_Ecto_sp9_F_contig2858_7908_1_vs_P-lacustris_contig366) or (predicted_Ecto_sp6_S_contig16_4422_1_vs_P-lacustris_contig366) or (predicted_Ecto_sp2_M_contig587_12598_1_vs_P-lacustris_contig366) or (predicted_Ecto_sp13_S_contig3262_11029_1_vs_P-lacustris_contig366) or (predicted_F_serratus_M_contig326_10484_1_vs_P-lacustris_contig366) or (predicted_Ecto_sp1_M_contig1540_3030_1_vs_P-lacustris_contig366) or (predicted_E_fasciculatus_M_contig39_11955_1_vs_P-lacustris_contig366) or (predicted_EsuBft501_10_vs_P-lacustris_contig366) or (predicted_gene_172783_vs_P-lacustris_contig366) or (predicted_A_nodosum_M_contig69_70_1_vs_P-lacustris_contig366) or (predicted_D_dudresnayi_contig2173_9308_1_vs_P-lacustris_contig366) or (predicted_Ecto_sp3_F_contig2813_8382_1_vs_P-lacustris_contig366) or (predicted_P_littoralis_Contig116_20_1_vs_P-lacustris_contig366) or (predicted_Ecto_sp5_F_contig3671_9235_1_vs_P-lacustris_contig366) or (predicted_H_paniculata_contig8360_16377_1_vs_P-lacustris_contig366) or (predicted_E_crouaniorum_2c_M_contig34_10417_1_vs_P-lacustris_contig366) or (predicted_S_fusiforme_g2674_t1_vs_P-lacustris_contig366) or (predicted_S_ischiensis_contig25_7880_1_vs_P-lacustris_contig366) or (predicted_C_okamuranus_09342_vs_P-lacustris_contig366) or (predicted_Ec_06_001380_1_vs_P-lacustris_contig366) or (predicted_C_tenellus_contig148_3_1_vs_P-lacustris_contig366) or (predicted_C_linearis_contig114_1592_1_vs_P-lacustris_contig366) or (predicted_M_clavaeformis_F_contig3994_12429_1_vs_P-lacustris_contig366) or (predicted_D_dichotoma_M_contig1250_1968_1_vs_P-lacustris_contig366)

2. RXN0-2141
   a (3Z)-dec-3-enoyl-[acp] + a malonyl-[acp] + H+ → a (5Z)-3-oxododec-5-enoyl-[acp] + a soluble [acyl-carrier protein] + CO2  (cytosol)
   Genes: P_lacustris_contig1183_1393_1

3. RXN0-2142
   a (5Z)-3-oxododec-5-enoyl-[acp] + NADPH + H+ → a (3R,5Z)-3-hydroxydodec-5-enoyl-[acp] + NADP+  (cytosol)
   Genes: (P_lacustris_contig1603_3922_1) or (P_lacustris_contig221_6568_1) or (P_lacustris_contig175_4642_1)

4. RXN0-2145
   a (2E,5Z)-dodeca-3,5-dienoyl-[acp] + NADH + H+ → NAD+ + a (5Z)-dodec-5-enoyl-[acp]  (cytosol)
   Genes: (P_lacustris_contig506_11404_1) or (P_lacustris_contig1792_4821_1)

Genes: predicted_S_latissima_F_contig394_11017_1_vs_P-lacustris_contig366, predicted_Ecto_sp9_F_contig2858_7908_1_vs_P-lacustris_contig366, predicted_Ecto_sp6_S_contig16_4422_1_vs_P-lacustris_contig366, predicted_Ecto_sp2_M_contig587_12598_1_vs_P-lacustris_contig366, predicted_Ecto_sp13_S_contig3262_11029_1_vs_P-lacustris_contig366, predicted_F_serratus_M_contig326_10484_1_vs_P-lacustris_contig366, predicted_Ecto_sp1_M_contig1540_3030_1_vs_P-lacustris_contig366, predicted_E_fasciculatus_M_contig39_11955_1_vs_P-lacustris_contig366, predicted_EsuBft501_10_vs_P-lacustris_contig366, predicted_gene_172783_vs_P-lacustris_contig366, predicted_A_nodosum_M_contig69_70_1_vs_P-lacustris_contig366, predicted_D_dudresnayi_contig2173_9308_1_vs_P-lacustris_contig366, predicted_Ecto_sp3_F_contig2813_8382_1_vs_P-lacustris_contig366, predicted_P_littoralis_Contig116_20_1_vs_P-lacustris_contig366, predicted_Ecto_sp5_F_contig3671_9235_1_vs_P-lacustris_contig366, predicted_H_paniculata_contig8360_16377_1_vs_P-lacustris_contig366, predicted_E_crouaniorum_2c_M_contig34_10417_1_vs_P-lacustris_contig366, predicted_S_fusiforme_g2674_t1_vs_P-lacustris_contig366, predicted_S_ischiensis_contig25_7880_1_vs_P-lacustris_contig366, predicted_C_okamuranus_09342_vs_P-lacustris_contig366, predicted_Ec_06_001380_1_vs_P-lacustris_contig366, predicted_C_tenellus_contig148_3_1_vs_P-lacustris_contig366, predicted_C_linearis_contig114_1592_1_vs_P-lacustris_contig366, predicted_M_clavaeformis_F_contig3994_12429_1_vs_P-lacustris_contig366, predicted_D_dichotoma_M_contig1250_1968_1_vs_P-lacustris_contig366, P_lacustris_contig1183_1393_1, P_lacustris_contig1603_3922_1, P_lacustris_contig221_6568_1, P_lacustris_contig175_4642_1, P_lacustris_contig506_11404_1, P_lacustris_contig1792_4821_1